MapMan bin: Lipid metabolism > glycerolipid biosynthesis > phosphatidylcholine > phosphotidyl-base N-methyltransferase
Species: Marchantia polymorpha
Database: MapMan bin assignment (PLAZA 5.0)
Identifier: 5.2.5.2
Parent bin: Lipid metabolism > glycerolipid biosynthesis > phosphatidylcholine

Genes assigned to this bin (1):
- Mapoly0011s0147
